Pathway: Mismatch repair - Bradyrhizobium ottawaense
KEGG pathway bot03430
Organism: Bradyrhizobium ottawaense (Prokaryotes > Bacteria > Alphaproteobacteria > Bradyrhizobium)
Derived from the reference map by orthology, which does not show that the pathway is active here.
Class: Genetic Information Processing > Replication and repair

[Genes]
  mutS (CIT37_09720): DNA mismatch repair protein MutS [K03555]
  mutL (CIT37_17730): DNA mismatch repair endonuclease MutL [K03572]
  CIT37_21810: UvrD-helicase domain-containing protein [K03657; EC 5.6.2.4]
  CIT37_26925: ATP-dependent helicase [K03657; EC 5.6.2.4]
  CIT37_14450: exonuclease domain-containing protein [K01141; EC 3.1.11.1]
  xseA (CIT37_17660): exodeoxyribonuclease VII large subunit [K03601; EC 3.1.11.6]
  CIT37_40290: exodeoxyribonuclease VII small subunit [K03602; EC 3.1.11.6]
  recJ (CIT37_32260): single-stranded-DNA-specific exonuclease RecJ [K07462; EC 3.1.-.-]
  CIT37_30645: single-stranded DNA-binding protein [K03111]
  dnaE (CIT37_29875): DNA polymerase III subunit alpha [K02337; EC 2.7.7.7]
  dnaN (CIT37_10100): DNA polymerase III subunit beta [K02338; EC 2.7.7.7]
  CIT37_08390: DNA polymerase III subunit gamma/tau [K02343; EC 2.7.7.7]
  holA (CIT37_11270): DNA polymerase III subunit delta [K02340; EC 2.7.7.7]
  CIT37_31310: DNA polymerase III subunit delta' [K02341; EC 2.7.7.7]
  dnaQ (CIT37_11215): DNA polymerase III subunit epsilon [K02342; EC 2.7.7.7]
  CIT37_33510: DNA polymerase III subunit chi [K02339; EC 2.7.7.7]
  ligA (CIT37_21660): NAD-dependent DNA ligase LigA [K01972; EC 6.5.1.2]
